# Cyanoamino acid metabolism - Dichelobacter nodosus
KEGG pathway dno00460
Organism: Dichelobacter nodosus (Prokaryotes > Bacteria > other Gammaproteobacteria > Dichelobacter)
Derived from the reference map by orthology, which does not show that the pathway is active here.
Class: Metabolism > Metabolism of other amino acids

Reactions
L-Asparagine => L-Aspartate. L-Asparagine + H2O <=> L-Aspartate + Ammonia (R00485, EC 3.5.1.1). Catalysed by L-asparaginase: DNO_0393.
Glycine <=> L-Serine. 5,10-Methylenetetrahydrofolate + Glycine + H2O <=> Tetrahydrofolate + L-Serine (R00945, EC 2.1.2.1). Catalysed by glycine hydroxymethyltransferase: glyA (DNO_0476).
